Lipoprotein biosynthesis (diacylglyceryl transfer) in Marinobacter psychrophilus

Class: Protein modification. Proteins placed by automatic annotation (unreviewed entries).

Member: phosphatidylglycerol--prolipoprotein diacylglyceryl transferase (EC 2.5.1.145). Genes: lgt (ABA45_04150, A0A0H4HYF0)
  L-cysteinyl-[prolipoprotein] + a 1,2-diacyl-sn-glycero-3-phospho-(1'-sn-glycerol) = an S-1,2-diacyl-sn-glyceryl-L-cysteinyl-[prolipoprotein] + sn-glycerol 1-phosphate + H(+) [RHEA:56712]
